Linear furanocoumarin biosynthesis

Organism: Triticum spelta subsp. spelta
Source: Plant Reactome R-TSP-1119353; GO: coumarin biosynthetic process (GO:0009805)

Inferred computationally, by protein orthology, from the curated rice pathway; names of forms and residue numbers follow that pathway's proteins.

Parent pathway: Secondary metabolism

Steps:

Reaction 1: umbelliferone+dimethylallyl-PP->demethylsuberosin+diphosphate
Reaction: umbelliferone + DMAPP → demethylsuberosin + PPi
Location: cytosol
Catalysed by: Prenyltransferase, prenyltransferase activity (EC 2.5.1)
Where:
  DMAPP = prenyl diphosphate
  Prenyltransferase = any of Homologues of TRAF-type zinc finger family protein (LOC_OS12G08070.1), Homologues of TRAF-type zinc finger family protein (LOC_OS02G39290.1), Homologues of para-hydroxybenzoate--polyprenyltransferase (LOC_OS08G23320.1), Homologues of prenyltransferase (LOC_OS03G09060.1)
  Homologues of TRAF-type zinc finger family protein (LOC_OS12G08070.1) = any of TraesTSP7D01G562000, TraesTSP7D01G561900, TraesTSP7B01G471200, TraesTSP7A01G564700, TraesTSP7B01G471100, TraesTSP7A01G564600
  Homologues of TRAF-type zinc finger family protein (LOC_OS02G39290.1) = any of TraesTSP6A01G196100, TraesTSP6B01G266300, TraesTSP6D01G212200
  Homologues of para-hydroxybenzoate--polyprenyltransferase (LOC_OS08G23320.1) = any of TraesTSP5D01G556900, TraesTSP6D01G429200, TraesTSP6A01G404400
  Homologues of prenyltransferase (LOC_OS03G09060.1) = any of TraesTSP4A01G156400, TraesTSP4D01G323100, TraesTSP4A01G400900, TraesTSP4B01G326200, TraesTSP4A01G156300, TraesTSP4B01G251900, TraesTSP7D01G141600

Participating genes (19): TraesTSP4A01G156300, TraesTSP4A01G156400, TraesTSP4A01G400900, TraesTSP4B01G251900, TraesTSP4B01G326200, TraesTSP4D01G323100, TraesTSP5D01G556900, TraesTSP6A01G196100, TraesTSP6A01G404400, TraesTSP6B01G266300, TraesTSP6D01G212200, TraesTSP6D01G429200, TraesTSP7A01G564600, TraesTSP7A01G564700, TraesTSP7B01G471100, TraesTSP7B01G471200, TraesTSP7D01G141600, TraesTSP7D01G561900, TraesTSP7D01G562000